FMN biosynthesis in Candidatus Pelagibacter giovannonii

Class: Cofactor biosynthesis. Proteins placed by automatic annotation (unreviewed entries).

Sub-pathway: FMN from riboflavin (ATP route)
Step 1 of 1: riboflavin kinase (EC 2.7.1.26); FAD synthase (EC 2.7.7.2). Genes: ribF (E5R92_05515, A0A6H1Q336)
  riboflavin + ATP = FMN + ADP + H(+) [RHEA:14357]
  FMN + ATP + H(+) = FAD + diphosphate [RHEA:17237]
